# Glycine, serine and threonine metabolism - Pyramidobacter piscolens
KEGG pathway ppio00260
Organism: Pyramidobacter piscolens (Prokaryotes > Bacteria > Synergistota > Pyramidobacter)
Derived from the reference map by orthology, which does not show that the pathway is active here.
Class: Metabolism > Amino acid metabolism

Serine is derived from 3-phospho-D-glycerate, an intermediate of glycolysis, and glycine is derived from serine. Threonine is an essential amino acid, which animals cannot synthesize. In bacteria and plants, threonine is derived from aspartate.

Glycine cleavage system (module M00621, complete in this genome)
1. Glycine + Lipoylprotein <=> [Protein]-S8-aminomethyldihydrolipoyllysine + CO2 (R03425, EC 1.4.4.2). Catalysed by glycine cleavage system P protein (glycine dehydrogenase) subunit 1: CE91St28_02300, gcvP (CE91St28_03090), CE91St28_03400, CE91St28_17150; glycine cleavage system P protein (glycine dehydrogenase) subunit 2: CE91St28_02310, gcvPB (CE91St28_03100), CE91St28_03390, CE91St28_17140.
2. [Protein]-S8-aminomethyldihydrolipoyllysine + Tetrahydrofolate <=> Dihydrolipoylprotein + 5,10-Methylenetetrahydrofolate + Ammonia (R04125, EC 2.1.2.10). Catalysed by glycine cleavage system T protein (aminomethyltransferase): gcvT (CE91St28_03070).
3. Dihydrolipoylprotein => Lipoylprotein. Dihydrolipoylprotein + NAD+ <=> Lipoylprotein + NADH + H+ (R03815, EC 1.8.1.4). Catalysed by dihydrolipoyl dehydrogenase: acoL_1 (CE91St28_03120), acoL_2 (CE91St28_03350), acoL_3 (CE91St28_18830).
4. From the substrate of step 2: Glycine + Tetrahydrofolate => Ammonia + 5,10-Methylenetetrahydrofolate. Glycine + Tetrahydrofolate + NAD+ <=> 5,10-Methylenetetrahydrofolate + Ammonia + CO2 + NADH + H+ (R01221, EC 1.4.1.27). Catalysed by glycine cleavage system P protein (glycine dehydrogenase) subunit 1: CE91St28_02300, gcvP, CE91St28_03400, CE91St28_17150; glycine cleavage system P protein (glycine dehydrogenase) subunit 2: CE91St28_02310, gcvPB, CE91St28_03390, CE91St28_17140; dihydrolipoyl dehydrogenase: acoL_1, acoL_2, acoL_3; glycine cleavage system T protein (aminomethyltransferase): gcvT; glycine cleavage system H protein: gcvH (CE91St28_03080).

Threonine biosynthesis, aspartate => homoserine => threonine (module M00018, partly present)
1. L-Aspartate => 4-Phospho-L-aspartate. ATP + L-Aspartate <=> ADP + 4-Phospho-L-aspartate (R00480, EC 2.7.2.4). Catalysed by aspartate kinase: CE91St28_02770.
2. 4-Phospho-L-aspartate => L-Aspartate 4-semialdehyde. L-Aspartate 4-semialdehyde + Orthophosphate + NADP+ <=> 4-Phospho-L-aspartate + NADPH + H+ (R02291, EC 1.2.1.11). Catalysed by aspartate-semialdehyde dehydrogenase: CE91St28_02730.
3. L-Aspartate 4-semialdehyde <=> L-Homoserine. Reaction R01773 or R01775. No gene is listed for this step.
4. L-Homoserine => O-Phospho-L-homoserine. Reaction R01771. No gene is listed for this step.
5. O-Phospho-L-homoserine => L-Threonine. O-Phospho-L-homoserine + H2O <=> L-Threonine + Orthophosphate (R01466, EC 4.2.3.1). Catalysed by threonine synthase: thrC (CE91St28_01250), CE91St28_04170, CE91St28_08090.

Serine biosynthesis, glycerate-3P => serine (module M00020, partly present)
1. 3-Phospho-D-glycerate <=> 3-Phosphonooxypyruvate. 3-Phospho-D-glycerate + NAD+ <=> 3-Phosphonooxypyruvate + NADH + H+ (R01513, EC 1.1.1.95). Catalysed by D-3-phosphoglycerate dehydrogenase / 2-oxoglutarate reductase: CE91St28_15770.
2. 3-Phosphonooxypyruvate <=> O-Phospho-L-serine. Reaction R04173. No gene is listed for this step.
3. O-Phospho-L-serine => L-Serine. O-Phospho-L-serine + H2O <=> L-Serine + Orthophosphate (R00582, EC 3.1.3.3). Catalysed by phosphoserine phosphatase: CE91St28_13020.

Further reactions
- Glycine <=> L-Serine. 5,10-Methylenetetrahydrofolate + Glycine + H2O <=> Tetrahydrofolate + L-Serine (R00945, EC 2.1.2.1). Catalysed by glycine hydroxymethyltransferase: glyA_1 (CE91St28_02870), glyA_2 (CE91St28_04300).
- L-Serine => Pyruvate. L-Serine <=> Pyruvate + Ammonia (R00220, EC 4.3.1.17). Catalysed by L-serine dehydratase: CE91St28_10370, CE91St28_10380, CE91St28_22660, CE91St28_22670.
- L-Threonine <=> Glycine. L-Threonine <=> Glycine + Acetaldehyde (R00751, EC 4.1.2.48). Catalysed by threonine aldolase: CE91St28_10330, CE91St28_24520.
- Glycine <=> L-2-Amino-3-oxobutanoic acid. Acetyl-CoA + Glycine <=> CoA + L-2-Amino-3-oxobutanoic acid (R00371, EC 2.3.1.29). Catalysed by glycine C-acetyltransferase: kbl (CE91St28_13700).
- Glycine <=> L-Allothreonine. L-Allothreonine <=> Glycine + Acetaldehyde (R06171, EC 4.1.2.48). Catalysed by threonine aldolase: CE91St28_10330, CE91St28_24520.
- L-Serine => Phosphatidylserine. CDP-diacylglycerol + L-Serine <=> CMP + Phosphatidylserine (R01800, EC 2.7.8.8). Catalysed by CDP-diacylglycerol---serine O-phosphatidyltransferase: CE91St28_09410.
- D-Glycerate => 2-Phospho-D-glycerate. D-Glycerate + ATP <=> 2-Phospho-D-glycerate + ADP (R08572, EC 2.7.1.165). Catalysed by glycerate 2-kinase: CE91St28_04020, CE91St28_24450.
- 2-Phospho-D-glycerate <=> 3-Phospho-D-glycerate (R01518, EC 5.4.2.11). Catalysed by 2,3-bisphosphoglycerate-dependent phosphoglycerate mutase: gpmA_1 (CE91St28_01660), gpmA_2 (CE91St28_15650).

Compounds on the reference map, across all species
CO2; Ammonia; Pyruvate; Glycine; Glyoxylate; L-Aspartate; L-Serine; L-Tryptophan; L-Cysteine; Tetrahydrofolate; 2-Oxobutanoate; Choline; 5,10-Methylenetetrahydrofolate; Hydroxypyruvate; L-Threonine; 3-Phospho-D-glycerate; Sarcosine; D-Glycerate; L-Homoserine; Creatine; 5-Aminolevulinate; L-Aspartate 4-semialdehyde; Methylglyoxal; Betaine aldehyde; Guanidinoacetate; 2-Phospho-D-glycerate; Betaine; D-Serine; 1,3-Diaminopropane; O-Phospho-L-serine; N,N-Dimethylglycine; O-Phospho-L-homoserine; [Protein]-S8-aminomethyldihydrolipoyllysine; Aminoacetone; Lipoylprotein; L-Cystathionine; Phosphatidylserine; Dihydrolipoylprotein; 4-Phospho-L-aspartate; (R)-1-Aminopropan-2-ol; 3-Phosphonooxypyruvate; L-2,4-Diaminobutanoate; L-2-Amino-3-oxobutanoic acid; L-Allothreonine; Ectoine; N(gamma)-Acetyldiaminobutyrate; 5-Hydroxyectoine; N(alpha)-Acetyl-L-2,4-diaminobutyrate; (2S,3S)-2-Acetamido-3-hydroxy-4-aminobutyrate; 4-Amino-L-allothreonine

Modules complete in this genome
- Glycine cleavage system (M00621)

Related pathways
- Glycolysis / Gluconeogenesis; Citrate cycle (TCA cycle); Purine metabolism; Alanine, aspartate and glutamate metabolism; Cysteine and methionine metabolism; Valine, leucine and isoleucine biosynthesis; Lysine biosynthesis; Arginine and proline metabolism; Cyanoamino acid metabolism; D-Amino acid metabolism; Glycerophospholipid metabolism; Pyruvate metabolism; Glyoxylate and dicarboxylate metabolism; Propanoate metabolism; Methane metabolism; Porphyrin metabolism; Sulfur metabolism
